DNA replication in Actinokineospora auranticolor

Class: Genetic information processing. Proteins placed by automatic annotation (unreviewed entries).

Member: ribonucleoside-diphosphate reductase (EC 1.17.4.1). Genes: CLV40_101528 (A0A2S6H1G5), CLV40_101527 (A0A2S6H1P3)
  a 2'-deoxyribonucleoside 5'-diphosphate + [thioredoxin]-disulfide + H2O = a ribonucleoside 5'-diphosphate + [thioredoxin]-dithiol [RHEA:23252]
